Path2Models BMID000000141850: Ethylbenzene degradation
Organism: Pseudomonas syringae pv. phaseolicola (strain 1448A / Race 6)
2 reactions and 3 genes.
The model assigns no subsystems; reactions are grouped by the KEGG pathway of their KEGG reaction, so a group may be only a fragment of its pathway. Arrows are two-way because the pipeline did not curate directions.

- CoA + 3-oxo-3-phenylpropionyl-CoA <-> acetyl-CoA(4-) + benzoyl-CoA in the intracellular. R05506 (EC 2.3.1.-, 2.3.1.16), encoded by PSPPH_3209 or PSPPH_4477.
- H(+) + NADH(2-) + ethylbenzene + dioxygen <-> cis-1,2-dihydro-3-ethylcatechol + NAD(+) in the intracellular. R05440 (EC 1.14.12.-), encoded by PSPPH_2340.

Genes: PSPPH_3209, PSPPH_4477, PSPPH_2340